D-Arginine and D-ornithine metabolism in Veillonella tobetsuensis (metagenomic species pangenome msp_1329)
Subsystem of Gut microbiome atlas model msp_1329, a genome-scale metabolic model of Veillonella tobetsuensis (metagenomic species pangenome msp_1329). It holds 3 reactions.
The model file names no subsystems; reactions are grouped by the subsystem or pathway that their identifiers have in BiGG, VMH, KEGG or MetaCyc, so a group may be only a fragment of its pathway.

1. D-threo-2,4-diaminopentanoate:NADP+ oxidoreductase(phosphorylating), EC 1.2.1.12, 1.4.1.12
   H2O + NADP + 2,4-Diaminopentanoate <-> NADPH + NH3 + H+ + 2-Amino-4-oxopentanoate  (cytosol)

2. D-Ornithine:2-oxoglutarate aminotransferase, EC 2.6.1.21
   D-Ornithine + 2-Oxo acid <-> H+ + 2-Oxo-5-aminovalerate + D-Amino acid  (cytosol)

3. D-Arginine:2-oxoglutarate aminotransferase, EC 2.6.1.21
   D-Arginine + 2-Oxo acid <-> H+ + 2-Oxo-5-guanidinopentanoate + D-Amino acid  (cytosol)